D-alanine biosynthesis in Cellulomonas gilvus ATCC 13127

Class: Amino-acid biosynthesis. Proteins placed by automatic annotation (unreviewed entries).

Sub-pathway: D-alanine from L-alanine
Step 1 of 1: alanine racemase (EC 5.1.1.1). Genes: Celgi_0868 (F7ZZW8)
  L-alanine = D-alanine [RHEA:20249]
